Starch and sucrose metabolism - Staphylococcus sp. AntiMn-1
KEGG pathway stap00500
Organism: Staphylococcus sp. AntiMn-1 (Prokaryotes > Bacteria > Bacilli > Staphylococcus)
The steps and any description are KEGG's general ones. This genome's genes are matched to them by orthology.
Only part of this genome's gene assignments is listed here.
Class: Metabolism > Carbohydrate metabolism

Reactions:
* D-Glucose 1-phosphate => UDP-glucose. UTP + D-Glucose 1-phosphate <=> Diphosphate + UDP-glucose (R00289, EC 2.7.7.9). Catalysed by UTP--glucose-1-phosphate uridylyltransferase: AOB58_1231, AOB58_1844.
* D-Glucose 1-phosphate <=> D-Glucose 6-phosphate (R08639, EC 5.4.2.2). Catalysed by phosphoglucomutase: AOB58_947.
* D-Glucose => D-Glucose 6-phosphate. ATP + D-Glucose <=> ADP + D-Glucose 6-phosphate (R00299, EC 2.7.1.2). Catalysed by glucokinase: AOB58_393.
* D-Glucose 6-phosphate <=> D-Fructose 6-phosphate (R00771, EC 5.3.1.9). Catalysed by glucose-6-phosphate isomerase: AOB58_1026.
* alpha,alpha'-Trehalose 6-phosphate => D-Glucose + D-Glucose 6-phosphate. H2O + alpha,alpha'-Trehalose 6-phosphate <=> D-Glucose + D-Glucose 6-phosphate (R00837, EC 3.2.1.93). Catalysed by trehalose-6-phosphate hydrolase: AOB58_1566.
* alpha,alpha-Trehalose => alpha,alpha'-Trehalose 6-phosphate. alpha,alpha-Trehalose + Protein N(pi)-phospho-L-histidine <=> alpha,alpha'-Trehalose 6-phosphate + Protein histidine (R02780, EC 2.7.1.201). Catalysed by sugar PTS system EIIA component: AOB58_502; trehalose PTS system EIIBC or EIIBCA component: AOB58_1567.
* Cellobiose => D-Glucose. Cellobiose + H2O <=> 2 D-Glucose (R00306, EC 3.2.1.21). Catalysed by beta-glucosidase: AOB58_641.
* Cellobiose => 6-Phospho-beta-D-glucosyl-(1,4)-D-glucose. Protein N(pi)-phospho-L-histidine + Cellobiose <=> Protein histidine + 6-Phospho-beta-D-glucosyl-(1,4)-D-glucose (R11172, EC 2.7.1.205). Catalysed by cellobiose PTS system EIIA component: AOB58_2081; cellobiose PTS system EIIB component: AOB58_2080; cellobiose PTS system EIIC component: AOB58_2078.
* Cellodextrin => Cellobiose + D-Glucose. Cellodextrin + (n-2) H2O <=> (n-2) D-Glucose + Cellobiose (R02887, EC 3.2.1.21). Catalysed by beta-glucosidase: AOB58_641.
* Maltose => D-Glucose. Maltose + H2O <=> 2 D-Glucose (R00028, EC 3.2.1.20). Catalysed by alpha-glucosidase: AOB58_433.
* Maltose => Maltose 6'-phosphate. Protein N(pi)-phospho-L-histidine + Maltose <=> Protein histidine + Maltose 6'-phosphate (R04111, EC 2.7.1.208). Catalysed by sugar PTS system EIIA component: AOB58_502; maltose/glucose PTS system EIICB component: AOB58_2070.
* Sucrose => D-Glucose + D-Fructose. Sucrose + H2O <=> D-Fructose + D-Glucose (R00801, EC 3.2.1.20, 3.2.1.26). Catalysed by alpha-glucosidase: AOB58_433; beta-fructofuranosidase: AOB58_28.
* D-Fructose => D-Fructose 6-phosphate. ATP + D-Fructose <=> ADP + D-Fructose 6-phosphate (R00760, EC 2.7.1.4). Catalysed by fructokinase: AOB58_29.
* Sucrose => Sucrose 6-phosphate. Sucrose + Protein N(pi)-phospho-L-histidine <=> Sucrose 6-phosphate + Protein histidine (R00811, EC 2.7.1.211). Catalysed by sucrose PTS system EIIBCA or EIIBC component: AOB58_2357.
* Sucrose 6-phosphate => D-Fructose + D-Glucose 6-phosphate. Sucrose 6-phosphate + H2O <=> D-Fructose + D-Glucose 6-phosphate (R03921, EC 3.2.1.26). Catalysed by beta-fructofuranosidase: AOB58_28.
* beta-D-Glucoside => D-Glucose. beta-D-Glucoside + H2O <=> D-Glucose + ROH (R03527, EC 3.2.1.21). Catalysed by beta-glucosidase: AOB58_641.
